Lipoprotein biosynthesis (diacylglyceryl transfer) in Porphyromonas gulae

Class: Protein modification. Proteins placed by automatic annotation (unreviewed entries).

Member: phosphatidylglycerol--prolipoprotein diacylglyceryl transferase (EC 2.5.1.145). Genes: lgt (HR15_08675, A0A0A2FC06)
  L-cysteinyl-[prolipoprotein] + a 1,2-diacyl-sn-glycero-3-phospho-(1'-sn-glycerol) = an S-1,2-diacyl-sn-glyceryl-L-cysteinyl-[prolipoprotein] + sn-glycerol 1-phosphate + H(+) [RHEA:56712]
